L-alanine degradation via transaminase pathway in Komagataella phaffii CBS 7435

Class: Amino-acid degradation. Proteins placed by automatic annotation (unreviewed entries).

Other members. Genes: ALT1 (PP7435_Chr3-0727, F2QWA4)
